Organism: Pisum sativum
Source: MapMan bin assignment (PLAZA 5.0)

Genes assigned to this bin (2):
- Psat5g091280
- Psat7g145280

MapMan bin: Nutrient uptake > nitrogen assimilation > systemic nitrogen signalling > CEP-receptor kinase (CEPR)
Identifier: 25.1.1.2
Parent bin: Nutrient uptake > nitrogen assimilation > systemic nitrogen signalling
